Arginine biosynthesis - Budorcas taxicolor (takin)
KEGG pathway btax00220
Organism: Budorcas taxicolor (takin) (Eukaryotes > Animals > Mammals > Artiodactyla)
The steps and any description are KEGG's general ones. This genome's genes are matched to them by orthology.
Class: Metabolism > Amino acid metabolism

Urea cycle (module M00029, complete in this genome)
Step 1: Ammonia => Carbamoyl phosphate. 2 ATP + Ammonia + CO2 + H2O <=> 2 ADP + Orthophosphate + Carbamoyl phosphate (R00149, EC 6.3.4.16). Catalysed by carbamoyl-phosphate synthase (ammonia): CPS1 (128067321).
Step 2: Carbamoyl phosphate + L-Ornithine => L-Citrulline. Carbamoyl phosphate + L-Ornithine <=> Orthophosphate + L-Citrulline (R01398, EC 2.1.3.3). Catalysed by ornithine carbamoyltransferase: OTC (128070291).
Step 3: L-Citrulline + L-Aspartate => N-(L-Arginino)succinate. ATP + L-Citrulline + L-Aspartate <=> AMP + Diphosphate + N-(L-Arginino)succinate (R01954, EC 6.3.4.5). Catalysed by argininosuccinate synthase: ASS1 (128055781).
Step 4: N-(L-Arginino)succinate => L-Arginine + Fumarate. N-(L-Arginino)succinate <=> Fumarate + L-Arginine (R01086, EC 4.3.2.1). Catalysed by argininosuccinate lyase: ASL (128063219).
Step 5: L-Arginine => L-Ornithine + Urea. L-Arginine + H2O <=> L-Ornithine + Urea (R00551, EC 3.5.3.1). Catalysed by arginase: ARG1 (128053449), ARG2 (128053943).

Ornithine-ammonia cycle (module M00978, partly present)
Step 1: Ammonia => L-Glutamine. ATP + L-Glutamate + Ammonia <=> ADP + Orthophosphate + L-Glutamine (R00253, EC 6.3.1.2). Catalysed by glutamine synthetase: GLUL (128061599).
Step 2: L-Glutamine => Carbamoyl phosphate. 2 ATP + L-Glutamine + HCO3- + H2O <=> 2 ADP + Orthophosphate + L-Glutamate + Carbamoyl phosphate (R00575, EC 6.3.5.5). Catalysed by carbamoyl-phosphate synthase / aspartate carbamoyltransferase / dihydroorotase: CAD (128055081).
Step 3: Carbamoyl phosphate => L-Citrulline. Reaction R01398 (OTC), as in step 2 of module M00029.
Step 4: L-Citrulline => N-(L-Arginino)succinate. Reaction R01954 (ASS1), as in step 3 of module M00029.
Step 5: N-(L-Arginino)succinate => L-Arginine. Reaction R01086 (ASL), as in step 4 of module M00029.
Step 6: L-Arginine => CO2 + Ammonia. Reaction R13308. No gene is listed for this step.

Further reactions
L-Glutamate => N-Acetyl-L-glutamate. Acetyl-CoA + L-Glutamate <=> CoA + N-Acetyl-L-glutamate (R00259, EC 2.3.1.1). Catalysed by N-acetylglutamate synthase: NAGS (128065286).
N-Acetylornithine => L-Ornithine. N-Acetylornithine + H2O <=> Acetate + L-Ornithine (R00669, EC 3.5.1.14). Catalysed by aminoacylase: ACY1 (128070654).
L-Glutamate <=> Ammonia. L-Glutamate + NAD+ + H2O <=> 2-Oxoglutarate + Ammonia + NADH + H+ (R00243, EC 1.4.1.3). Catalysed by glutamate dehydrogenase (NAD(P)+): GLUD1 (128047361).
L-Glutamate <=> Ammonia. L-Glutamate + NADP+ + H2O <=> 2-Oxoglutarate + Ammonia + NADPH + H+ (R00248, EC 1.4.1.3). Catalysed by glutamate dehydrogenase (NAD(P)+): GLUD1.
L-Arginine <=> L-Citrulline. 2 L-Arginine + 4 Oxygen + 3 NADPH + 3 H+ <=> 2 Nitric oxide + 2 L-Citrulline + 3 NADP+ + 4 H2O (R00557, EC 1.14.13.39). Catalysed by nitric-oxide synthase, brain: NOS1 (128062518); nitric-oxide synthase, inducible: NOS2 (128065005); nitric-oxide synthase, endothelial: NOS3 (128046225).
L-Glutamine => Ammonia. L-Glutamine + H2O <=> L-Glutamate + Ammonia (R00256, EC 3.5.1.2, 6.3.5.5). Catalysed by glutaminase: GLS2 (128048001), GLS (128066414); carbamoyl-phosphate synthase / aspartate carbamoyltransferase / dihydroorotase: CAD.
2-Oxoglutarate => L-Glutamate. L-Alanine + 2-Oxoglutarate <=> Pyruvate + L-Glutamate (R00258, EC 2.6.1.2). Catalysed by alanine transaminase: GPT (128059325), GPT2 (128062895).
2-Oxoglutarate => L-Glutamate. L-Aspartate + 2-Oxoglutarate <=> Oxaloacetate + L-Glutamate (R00355, EC 2.6.1.1). Catalysed by aspartate aminotransferase, cytoplasmic: GOT1 (128067694), GOT1L1 (128068394); aspartate aminotransferase, mitochondrial: GOT2 (128063114).

Modules complete in this genome
Urea cycle (M00029)
Arginine biosynthesis, ornithine => arginine (M00844)
